Pathway: Glycerophospholipid metabolism - Shewanella sp. FDAARGOS_354
KEGG pathway shf00564
Organism: Shewanella sp. FDAARGOS_354 (Prokaryotes > Bacteria > other Gammaproteobacteria > Shewanella)
Projected from a reference pathway through KEGG orthologs, so not all of it need apply to this organism.
Class: Metabolism > Lipid metabolism

## Phosphatidylethanolamine (PE) biosynthesis, PA => PS => PE (module M00093, complete in this genome)
1) Phosphatidate => CDP-diacylglycerol. CTP + Phosphatidate <=> Diphosphate + CDP-diacylglycerol (R01799, EC 2.7.7.41). Catalysed by phosphatidate cytidylyltransferase: CEQ32_08015.
2) CDP-diacylglycerol => Phosphatidylserine. CDP-diacylglycerol + L-Serine <=> CMP + Phosphatidylserine (R01800, EC 2.7.8.8). Catalysed by CDP-diacylglycerol---serine O-phosphatidyltransferase: CEQ32_04810; CDP-diacylglycerol---serine O-phosphatidyltransferase: pssA (CEQ32_21330).
3) Phosphatidylserine => Phosphatidylethanolamine. Phosphatidylserine <=> Phosphatidylethanolamine + CO2 (R02055, EC 4.1.1.65). Catalysed by phosphatidylserine decarboxylase: psd (CEQ32_13170).

## Further reactions
- 1,2-Diacyl-sn-glycerol => Phosphatidate. ATP + 1,2-Diacyl-sn-glycerol <=> ADP + Phosphatidate (R02240, EC 2.7.1.107). Catalysed by diacylglycerol kinase (ATP): CEQ32_03375.
- Phosphatidylcholine => 1-Acyl-sn-glycero-3-phosphocholine. Phosphatidylcholine + H2O <=> 1-Acyl-sn-glycero-3-phosphocholine + Fatty acid (R01315, EC 3.1.1.4). Catalysed by phospholipase A1/A2: CEQ32_20785.
- Phosphatidylcholine => 2-Acyl-sn-glycero-3-phosphocholine. Phosphatidylcholine + H2O <=> 2-Acyl-sn-glycero-3-phosphocholine + Fatty acid (R01316, EC 3.1.1.32). Catalysed by phospholipase A1/A2: CEQ32_20785.
- sn-Glycero-3-phosphocholine => sn-Glycerol 3-phosphate + Choline. sn-Glycero-3-phosphocholine + H2O <=> Choline + sn-Glycerol 3-phosphate (R01030, EC 3.1.4.46). Catalysed by glycerophosphoryl diester phosphodiesterase: CEQ32_12420, CEQ32_13185.
- sn-Glycerol 3-phosphate <=> Glycerone phosphate. sn-Glycerol 3-phosphate + NAD+ <=> Glycerone phosphate + NADH + H+ (R00842, EC 1.1.1.94). Catalysed by glycerol-3-phosphate dehydrogenase (NAD(P)+): CEQ32_16510.
- 1-Acyl-sn-glycerol 3-phosphate => Phosphatidate. Phosphatidate + CoA <=> 1-Acyl-sn-glycerol 3-phosphate + Acyl-CoA (R02241, EC 2.3.1.51). Catalysed by 1-acyl-sn-glycerol-3-phosphate acyltransferase: CEQ32_13270.
- sn-Glycerol 3-phosphate <=> Glycerone phosphate. sn-Glycerol 3-phosphate + NADP+ <=> Glycerone phosphate + NADPH + H+ (R00844, EC 1.1.1.94). Catalysed by glycerol-3-phosphate dehydrogenase (NAD(P)+): CEQ32_16510.
- sn-Glycerol 3-phosphate <=> Glycerone phosphate. sn-Glycerol 3-phosphate + FAD <=> Glycerone phosphate + FADH2 (R00848, EC 1.1.5.3). Catalysed by glycerol-3-phosphate dehydrogenase: CEQ32_11580.
- sn-Glycerol 3-phosphate => 1-Acyl-sn-glycerol 3-phosphate. sn-Glycerol 3-phosphate + Acyl-CoA <=> 1-Acyl-sn-glycerol 3-phosphate + CoA (R00851, EC 2.3.1.15). Catalysed by glycerol-3-phosphate O-acyltransferase: CEQ32_15215.
- sn-Glycerol 3-phosphate => 1-Acyl-sn-glycerol 3-phosphate. Acyl phosphate + sn-Glycerol 3-phosphate <=> 1-Acyl-sn-glycerol 3-phosphate + Orthophosphate (R12241, EC 2.3.1.275). Catalysed by acyl phosphate:glycerol-3-phosphate acyltransferase: CEQ32_09500.
- Phosphatidylserine => 2-Acyl-sn-glycero-3-phosphoserine. Phosphatidylserine + H2O <=> 2-Acyl-sn-glycero-3-phosphoserine + Fatty acid (R04034, EC 3.1.1.32). Catalysed by phospholipase A1/A2: CEQ32_20785.
- Phosphatidylethanolamine => 1-Acyl-sn-glycero-3-phosphoethanolamine. Phosphatidylethanolamine + H2O <=> 1-Acyl-sn-glycero-3-phosphoethanolamine + Fatty acid (R02053, EC 3.1.1.4). Catalysed by phospholipase A1/A2: CEQ32_20785.
- sn-Glycero-3-phosphoethanolamine => Ethanolamine + sn-Glycerol 3-phosphate. sn-Glycero-3-phosphoethanolamine + H2O <=> Ethanolamine + sn-Glycerol 3-phosphate (R01470, EC 3.1.4.46). Catalysed by glycerophosphoryl diester phosphodiesterase: CEQ32_12420, CEQ32_13185.
- Phosphatidylethanolamine => 2-Acyl-sn-glycero-3-phosphoethanolamine. Phosphatidylethanolamine + H2O <=> 2-Acyl-sn-glycero-3-phosphoethanolamine + Fatty acid (R02054, EC 3.1.1.32). Catalysed by phospholipase A1/A2: CEQ32_20785.
- CDP-diacylglycerol => Phosphatidylglycerophosphate. CDP-diacylglycerol + sn-Glycerol 3-phosphate <=> CMP + Phosphatidylglycerophosphate (R01801, EC 2.7.8.5). Catalysed by CDP-diacylglycerol---glycerol-3-phosphate 3-phosphatidyltransferase: pgsA (CEQ32_06930).
- Phosphatidylglycerophosphate => Phosphatidylglycerol. Phosphatidylglycerophosphate + H2O <=> Phosphatidylglycerol + Orthophosphate (R02029, EC 3.1.3.27). Catalysed by phosphatidylglycerophosphatase A: CEQ32_21800; phosphatidylglycerophosphatase B: CEQ32_18290.

## Other genes on the map
- CEQ32_16080: alpha/beta hydrolase [K01048; EC 3.1.1.5]

## Modules complete in this genome
- Phosphatidylethanolamine (PE) biosynthesis, PA => PS => PE (M00093)
